A KEGG organism pathway
Organism: Dyadobacter fanqingshengii (Prokaryotes > Bacteria > Bacteroidota > Dyadobacter)
Derived from the reference map by orthology, which does not show that the pathway is active here.

[Reactions]
- L-Tyrosine <=> 3-(4-Hydroxyphenyl)pyruvate. L-Tyrosine + 2-Oxoglutarate <=> 3-(4-Hydroxyphenyl)pyruvate + L-Glutamate (R00734, EC 2.6.1.1, 2.6.1.9). Catalysed by aspartate aminotransferase: NFI81_20015; histidinol-phosphate aminotransferase: NFI81_25355, hisC (NFI81_05390), NFI81_09975.
- Prephenate => 3-(4-Hydroxyphenyl)pyruvate. Prephenate + NAD+ <=> 3-(4-Hydroxyphenyl)pyruvate + CO2 + NADH + H+ (R01728, EC 1.3.1.12). Catalysed by prephenate dehydrogenase: NFI81_22905.

This pathway is Novobiocin biosynthesis - Dyadobacter fanqingshengii.
KEGG pathway dfq00401
Class: Metabolism > Biosynthesis of other secondary metabolites
